Organism: Brucella rhizosphaerae. Proteins placed by automatic annotation (unreviewed entries).

Member: 3-hydroxyisobutyrate dehydrogenase (EC 1.1.1.31). Genes: mmsB (CEV32_0830, A0A256FCQ8)
  3-hydroxy-2-methylpropanoate + NAD(+) = 2-methyl-3-oxopropanoate + NADH + H(+) [RHEA:17681]

Pathway: L-valine degradation (amino-acid degradation) in Brucella rhizosphaerae.
